Organism: Tripterygium wilfordii
Source: MapMan bin assignment (PLAZA 5.0)

Genes assigned to this bin (9):
TWI15G0051, TWI38G1266, TWI77G0646, TWI63G0428, TWI81G0900, TWI15G0324, TWI53G0560, TWI60G0924, TWI39G1097

MapMan bin: Vesicle trafficking > post-Golgi trafficking > coat protein recruiting > ARF-GTPase activation > class II ARF-GAP protein
Identifier: 22.3.2.3.2
Parent bin: Vesicle trafficking > post-Golgi trafficking > coat protein recruiting > ARF-GTPase activation
